Organism: Sphingomonas sinipercae. Proteins placed by automatic annotation (unreviewed entries).

Sub-pathway: L-proline from L-glutamate 5-semialdehyde
Step 1 of 1: pyrroline-5-carboxylate reductase (EC 1.5.1.2). Genes: proC (G7078_07370, A0A6G7ZNW8)
  L-proline + NAD(+) = (S)-1-pyrroline-5-carboxylate + NADH + 2 H(+) [RHEA:14105]
  L-proline + NADP(+) = (S)-1-pyrroline-5-carboxylate + NADPH + 2 H(+) [RHEA:14109]

Pathway: L-proline biosynthesis (amino-acid biosynthesis) in Sphingomonas sinipercae.
